Protein lipoylation via endogenous pathway in Algibacter marinivivus

Class: Protein modification. Proteins placed by automatic annotation (unreviewed entries).

Sub-pathway: protein N(6)-(lipoyl)lysine from octanoyl-[acyl-carrier-protein]
Step 1 of 2: lipoyl(octanoyl) transferase (EC 2.3.1.181). Genes: lipB (DIS18_08340, A0A2U2X9Q1)
  octanoyl-[ACP] + L-lysyl-[protein] = N(6)-octanoyl-L-lysyl-[protein] + holo-[ACP] + H(+) [RHEA:17665]
Step 2 of 2: lipoyl synthase (EC 2.8.1.8). Genes: lipA (DIS18_13715, A0A2U2X1S3)
  [[Fe-S] cluster scaffold protein carrying a second [4Fe-4S](2+) cluster] + N(6)-octanoyl-L-lysyl-[protein] + 2 oxidized [2Fe-2S]-[ferredoxin] + 2 S-adenosyl-L-methionine + 4 H(+) = [[Fe-S] cluster scaffold protein] + N(6)-[(R)-dihydrolipoyl]-L-lysyl-[protein] + 4 Fe(3+) + 2 hydrogen sulfide + 2 5'-deoxyadenosine + 2 L-methionine + 2 reduced [2Fe-2S]-[ferredoxin] [RHEA:16585]
